ZNF358: predicted functional interactions
Reactome functional interaction network. Organism: Homo sapiens.

ZNF358 has a predicted functional interaction (classifier score) with SP6 (0.89), SP8 (0.89), SP9 (0.89), TCEA3 (0.90), VEZF1 (0.89), ZBTB24 (0.89), ZBTB40 (0.89), ZBTB41 (0.89), ZFP3 (0.89), ZFP41 (0.89), ZFP69 (0.89), ZIC3 (0.90), ZIM3 (0.89), ZKSCAN2 (0.88), ZKSCAN8 (0.89), ZNF10 (0.89), ZNF101 (0.89), ZNF124 (0.89), ZNF132 (0.89), ZNF14 (0.89), ZNF142 (0.91), ZNF169 (0.91), ZNF180 (0.89), ZNF19 (0.89), ZNF20 (0.89), ZNF213 (0.89), ZNF248 (0.89), ZNF25 (0.89), ZNF266 (0.89), ZNF275 (0.89), ZNF32 (0.89), ZNF322 (0.89), ZNF337 (0.89), ZNF343 (0.89), ZNF362 (0.89), ZNF383 (0.91), ZNF391 (0.89), ZNF396 (0.89), ZNF404 (0.89), ZNF408 (0.89), ZNF417 (0.89), ZNF425 (0.89), ZNF43 (0.91), ZNF433 (0.91), ZNF439 (0.89), ZNF44 (0.89), ZNF440 (0.91), ZNF441 (0.89), ZNF442 (0.89), ZNF443 (0.89), ZNF454 (0.89), ZNF486 (0.89), ZNF491 (0.89), ZNF500 (0.89), ZNF517 (0.89), ZNF524 (0.90), ZNF529 (0.89), ZNF534 (0.89), ZNF549 (0.89), ZNF550 (0.89), ZNF554 (0.91), ZNF555 (0.89), ZNF556 (0.89), ZNF557 (0.89), ZNF558 (0.89), ZNF559 (0.89), ZNF560 (0.89), ZNF563 (0.89), ZNF566 (0.91), ZNF57 (0.89), ZNF575 (0.89), ZNF582 (0.89), ZNF583 (0.89), ZNF584 (0.89), ZNF596 (0.89), ZNF597 (0.89), ZNF599 (0.89), ZNF614 (0.89), ZNF615 (0.89), ZNF619 (0.89), ZNF620 (0.89), ZNF621 (0.89), ZNF625 (0.89), ZNF627 (0.89), ZNF660 (0.89), ZNF665 (0.89), ZNF669 (0.89), ZNF670 (0.89), ZNF674 (0.89), ZNF681 (0.89), ZNF684 (0.89), ZNF689 (0.89), ZNF69 (0.89), ZNF692 (0.89), ZNF696 (0.91), ZNF697 (0.89), ZNF70 (0.89), ZNF700 (0.89), ZNF705A (0.89), ZNF705G (0.89), ZNF707 (0.89), ZNF709 (0.89), ZNF749 (0.89), ZNF75A (0.89), ZNF76 (0.92), ZNF764 (0.91), ZNF768 (0.89), ZNF77 (0.89), ZNF774 (0.89), ZNF778 (0.89), ZNF785 (0.89), ZNF79 (0.89), ZNF791 (0.89), ZNF799 (0.89), ZNF80 (0.89), ZNF81 (0.89), ZNF823 (0.89), ZNF829 (0.89), ZNF844 (0.89), ZNF846 (0.89), ZNF875 (0.89), ZNF878 (0.89), ZNF883 (0.89), ZNF891 (0.89), ZSCAN2 (0.89), ZSCAN23 (0.89), ZSCAN25 (0.89), ZSCAN30 (0.89), ZSCAN31 (0.91), ZSCAN4 (0.91), ZSCAN5A (0.88).